Coenzyme A biosynthesis in Caldanaerobacter subterraneus subsp. tengcongensis MB4

Class: Cofactor biosynthesis. Proteins placed by automatic annotation (unreviewed entries).

Sub-pathway: CoA from (R)-pantothenate
Step 3 of 5: phosphopantothenoylcysteine decarboxylase (EC 4.1.1.36); phosphopantothenate--cysteine ligase (CTP) (EC 6.3.2.5). Genes: Dfp (TTE1509, Q8R9S8)
  N-[(R)-4-phosphopantothenoyl]-L-cysteine + H(+) = (R)-4'-phosphopantetheine + CO2 [RHEA:16793]
  (R)-4'-phosphopantothenate + L-cysteine + CTP = N-[(R)-4-phosphopantothenoyl]-L-cysteine + CMP + diphosphate + H(+) [RHEA:19397]
